A KEGG organism pathway
Organism: Tenacibaculum todarodis (Prokaryotes > Bacteria > Bacteroidota > Tenacibaculum)
Derived from the reference map by orthology, which does not show that the pathway is active here.
Only part of this genome's gene assignments is listed here.

Reactions:
* 3-Oxo-OPC8-CoA => OPC6-CoA. OPC6-CoA + Acetyl-CoA <=> CoA + 3-Oxo-OPC8-CoA (R07891, EC 2.3.1.16). Catalysed by acetyl-CoA acyltransferase: LPB136_00770.
* 3-Oxo-OPC6-CoA => OPC4-CoA. OPC4-CoA + Acetyl-CoA <=> CoA + 3-Oxo-OPC6-CoA (R07895, EC 2.3.1.16). Catalysed by acetyl-CoA acyltransferase: LPB136_00770.
* 3-Oxo-OPC4-CoA => (+)-7-Isojasmonic acid CoA. (+)-7-Isojasmonic acid CoA + Acetyl-CoA <=> CoA + 3-Oxo-OPC4-CoA (R07899, EC 2.3.1.16). Catalysed by acetyl-CoA acyltransferase: LPB136_00770.

The pathway described above: alpha-Linolenic acid metabolism - Tenacibaculum todarodis
KEGG pathway ten00592
Class: Metabolism > Lipid metabolism
